FMN biosynthesis in Dietzia lutea

Class: Cofactor biosynthesis. Proteins placed by automatic annotation (unreviewed entries).

Sub-pathway: FMN from riboflavin (ATP route)
Step 1 of 1: riboflavin kinase (EC 2.7.1.26); FAD synthase (EC 2.7.7.2). Genes: A6035_08705 (A0A2S1R7I0)
  riboflavin + ATP = FMN + ADP + H(+) [RHEA:14357]
  FMN + ATP + H(+) = FAD + diphosphate [RHEA:17237]
